Organism: Aquella oligotrophica. Proteins placed by automatic annotation (unreviewed entries).

Sub-pathway: IMP from 5-formamido-1-(5-phospho-D-ribosyl)imidazole-4-carboxamide
Step 1 of 1: IMP cyclohydrolase (EC 3.5.4.10); phosphoribosylaminoimidazolecarboxamide formyltransferase (EC 2.1.2.3). Genes: purH (CUN60_09345, A0A2I7N7Q8)
  IMP + H2O = 5-formamido-1-(5-phospho-D-ribosyl)imidazole-4-carboxamide [RHEA:18445]
  (6R)-10-formyltetrahydrofolate + 5-amino-1-(5-phospho-beta-D-ribosyl)imidazole-4-carboxamide = 5-formamido-1-(5-phospho-D-ribosyl)imidazole-4-carboxamide + (6S)-5,6,7,8-tetrahydrofolate [RHEA:22192]

Sub-pathway: N(1)-(5-phospho-D-ribosyl)glycinamide from 5-phospho-alpha-D-ribose 1-diphosphate
Step 1 of 2: amidophosphoribosyltransferase (EC 2.4.2.14). Genes: purF (CUN60_03275, A0A2I7N4G6), purF (CUN60_09370, A0A2I7N7Q3)
  5-phospho-beta-D-ribosylamine + L-glutamate + diphosphate = 5-phospho-alpha-D-ribose 1-diphosphate + L-glutamine + H2O [RHEA:14905]
Step 2 of 2: phosphoribosylamine--glycine ligase (EC 6.3.4.13). Genes: purD (CUN60_06405, A0A2I7N674)
  5-phospho-beta-D-ribosylamine + glycine + ATP = N(1)-(5-phospho-beta-D-ribosyl)glycinamide + ADP + phosphate + H(+) [RHEA:17453]

Sub-pathway: N(2)-formyl-N(1)-(5-phospho-D-ribosyl)glycinamide from N(1)-(5-phospho-D-ribosyl)glycinamide (10-formyl THF route)
Step 1 of 1: phosphoribosylglycinamide formyltransferase 1 (EC 2.1.2.2). Genes: purN (CUN60_09360, A0A2I7N7Q6)
  N(1)-(5-phospho-beta-D-ribosyl)glycinamide + (6R)-10-formyltetrahydrofolate = N(2)-formyl-N(1)-(5-phospho-beta-D-ribosyl)glycinamide + (6S)-5,6,7,8-tetrahydrofolate + H(+) [RHEA:15053]

Sub-pathway: N(2)-formyl-N(1)-(5-phospho-D-ribosyl)glycinamide from N(1)-(5-phospho-D-ribosyl)glycinamide (formate route)
Step 1 of 1: phosphoribosylglycinamide formyltransferase 2 (EC 6.3.1.21). Genes: purT (CUN60_09355, A0A2I7N8D7)
  N(1)-(5-phospho-beta-D-ribosyl)glycinamide + formate + ATP = N(2)-formyl-N(1)-(5-phospho-beta-D-ribosyl)glycinamide + ADP + phosphate + H(+) [RHEA:24829]

Sub-pathway: 5-amino-1-(5-phospho-D-ribosyl)imidazole from N(2)-formyl-N(1)-(5-phospho-D-ribosyl)glycinamide
Step 2 of 2: phosphoribosylformylglycinamidine cyclo-ligase (EC 6.3.3.1). Genes: purM (CUN60_09365, A0A2I7N7R4)
  2-formamido-N(1)-(5-O-phospho-beta-D-ribosyl)acetamidine + ATP = 5-amino-1-(5-phospho-beta-D-ribosyl)imidazole + ADP + phosphate + H(+) [RHEA:23032]

Sub-pathway: 5-amino-1-(5-phospho-D-ribosyl)imidazole-4-carboxylate from 5-amino-1-(5-phospho-D-ribosyl)imidazole (N5-CAIR route)
Step 1 of 2: 5-(carboxyamino)imidazole ribonucleotide synthase (EC 6.3.4.18). Genes: purK (CUN60_01670, A0A2I7N4C0)
  5-amino-1-(5-phospho-beta-D-ribosyl)imidazole + hydrogencarbonate + ATP = 5-carboxyamino-1-(5-phospho-D-ribosyl)imidazole + ADP + phosphate + 2 H(+) [RHEA:19317]
Step 2 of 2: 5-(carboxyamino)imidazole ribonucleotide mutase (EC 5.4.99.18). Genes: purE (CUN60_01665, A0A2I7N3M0)
  5-carboxyamino-1-(5-phospho-D-ribosyl)imidazole + H(+) = 5-amino-1-(5-phospho-D-ribosyl)imidazole-4-carboxylate [RHEA:13193]

Sub-pathway: 5-amino-1-(5-phospho-D-ribosyl)imidazole-4-carboxamide from 5-amino-1-(5-phospho-D-ribosyl)imidazole-4-carboxylate
Step 1 of 2: phosphoribosylaminoimidazolesuccinocarboxamide synthase (EC 6.3.2.6). Genes: purC (CUN60_09375, A0A2I7N7R0)
  5-amino-1-(5-phospho-D-ribosyl)imidazole-4-carboxylate + L-aspartate + ATP = (2S)-2-[5-amino-1-(5-phospho-beta-D-ribosyl)imidazole-4-carboxamido]succinate + ADP + phosphate + 2 H(+) [RHEA:22628]
Step 2 of 2: adenylosuccinate lyase (EC 4.3.2.2). Genes: CUN60_06435 (A0A2I7N644)
  (2S)-2-[5-amino-1-(5-phospho-beta-D-ribosyl)imidazole-4-carboxamido]succinate = 5-amino-1-(5-phospho-beta-D-ribosyl)imidazole-4-carboxamide + fumarate [RHEA:23920]
  N(6)-(1,2-dicarboxyethyl)-AMP = fumarate + AMP [RHEA:16853]

Sub-pathway: formate from 10-formyl-5,6,7,8-tetrahydrofolate
Step 1 of 1: formyltetrahydrofolate deformylase (EC 3.5.1.10). Genes: purU (CUN60_06235, A0A2I7N651)
  (6R)-10-formyltetrahydrofolate + H2O = (6S)-5,6,7,8-tetrahydrofolate + formate + H(+) [RHEA:19833]

Pathway: IMP biosynthesis via de novo pathway (purine metabolism) in Aquella oligotrophica.
